Organism: Hyaloscypha bicolor E. Proteins placed by automatic annotation (unreviewed entries).

Sub-pathway: (R)-lactate from methylglyoxal
Step 1 of 2: lactoylglutathione lyase (EC 4.4.1.5). Genes: K444DRAFT_181974 (A0A2J6TR65)
  (R)-S-lactoylglutathione = methylglyoxal + glutathione [RHEA:19069]
Step 2 of 2: hydroxyacylglutathione hydrolase (EC 3.1.2.6). Genes: K444DRAFT_613921 (A0A2J6T7X6)
  an S-(2-hydroxyacyl)glutathione + H2O = a 2-hydroxy carboxylate + glutathione + H(+) [RHEA:21864]

Pathway: methylglyoxal degradation (secondary metabolite metabolism) in Hyaloscypha bicolor E.
